Organism: Gracilinema caldarium DSM 7334, genome GCF_000219725.1 (Spirochaetota); 8 of 12 orthologous groups of one pathway present.

- ribA, GTP cyclohydrolase II (COG0807; EC 3.5.4.25): SPICA_RS00825 (WP_013967649.1, 407 aa), SPICA_RS03795 (WP_013968218.1, 242 aa)
- ArfB, 2-amino-5-formylamino-6-ribosylaminopyrimidin-4-one 5'-monophosphate deformylase (COG1402; EC 3.5.1.102): SPICA_RS09140 (WP_013969230.1, 280 aa)
- RibD1, Diaminohydroxyphosphoribosylaminopyrimidine deaminase (COG0117; EC 3.5.4.26): SPICA_RS00815 (WP_013967647.1, 368 aa)
- RibD2, 5-amino-6-(5-phosphoribosylamino)uracil reductase (COG1985; EC 1.1.1.193): SPICA_RS00815 (WP_013967647.1, 368 aa), SPICA_RS13610 (WP_013970061.1, 258 aa)
- RibB, 3,4-dihydroxy-2-butanone 4-phosphate synthase (COG0108; EC 4.1.99.12): SPICA_RS00825 (WP_013967649.1, 407 aa)
- RibE, 6,7-dimethyl-8-ribityllumazine synthase (COG0054; EC 2.5.1.78): SPICA_RS00830 (WP_013967650.1, 155 aa)
- RibC, Riboflavin synthase (COG0307; EC 2.5.1.9): SPICA_RS00820 (WP_013967648.1, 223 aa)
- RibL, FAD synthase (COG0615; EC 2.7.7.2): SPICA_RS06770 (WP_013968787.1, 432 aa)
Not found in this genome: gch3 (COG2429), RibCA (COG1731), RifK (COG1339), RibF1 (COG0196)

Pathway or system: Riboflavin/FAD biosynthesis.
